Organism: Myroides odoratus. Proteins placed by automatic annotation (unreviewed entries).

Sub-pathway: CoA from (R)-pantothenate
Step 1 of 5: pantothenate kinase (EC 2.7.1.33). Genes: coaX (NCTC11179_03403, A0A378U4E1)
  (R)-pantothenate + ATP = (R)-4'-phosphopantothenate + ADP + H(+) [RHEA:16373]
Step 3 of 5: phosphopantothenoylcysteine decarboxylase (EC 4.1.1.36); phosphopantothenate--cysteine ligase (CTP) (EC 6.3.2.5). Genes: coaBC (NCTC11179_01978, A0A378RN04)
  N-[(R)-4-phosphopantothenoyl]-L-cysteine + H(+) = (R)-4'-phosphopantetheine + CO2 [RHEA:16793]
  (R)-4'-phosphopantothenate + L-cysteine + CTP = N-[(R)-4-phosphopantothenoyl]-L-cysteine + CMP + diphosphate + H(+) [RHEA:19397]
Step 4 of 5: pantetheine-phosphate adenylyltransferase (EC 2.7.7.3). Genes: coaD (NCTC11179_02048, A0A378RQP9)
  (R)-4'-phosphopantetheine + ATP + H(+) = 3'-dephospho-CoA + diphosphate [RHEA:19801]
Step 5 of 5: dephospho-CoA kinase (EC 2.7.1.24). Genes: coaE (NCTC11179_01634, A0A378RM88)
  3'-dephospho-CoA + ATP = ADP + CoA + H(+) [RHEA:18245]

Pathway: coenzyme A biosynthesis (cofactor biosynthesis) in Myroides odoratus.
